Vesicle trafficking > ER export trafficking > vesicle tethering > TRAPP-I tethering complex > component TRAPPC5/TRS31
Oropetium thomaeum, MapMan bin assignment (PLAZA 5.0)

Identifier: 22.1.3.1.5
Parent bin: Vesicle trafficking > ER export trafficking > vesicle tethering > TRAPP-I tethering complex

Genes assigned to this bin (1):
- Ot_Chr4_gn35318
